Aliivibrio_sp__A16_bc60__testmultiplegenomes_RAST_fbamodel_SEED_model (TheMEMOLab/SalmonMicrobialGenomeAtlas_SMGA): Pentose and glucuronate interconversions
Organism: Aliivibrio sp.
9 reactions and 8 genes.
The model file names no subsystems; reactions are grouped by the subsystem or pathway that their identifiers have in BiGG, VMH, KEGG or MetaCyc, so a group may be only a fragment of its pathway.

1. 5-Dehydro-4-deoxy-D-glucuronate ketol-isomerase, EC 5.3.1.17
   5-Dehydro-4-deoxy-D-glucuronate <=> 2,5-Diketo-3-deoxy-D-gluconate  (cytosol_0)
   Genes: Aliivibrio_sp._A16_bc60__testmultiplegenomes.RAST.CDS.2956

2. 2-Dehydro-3-deoxy-D-gluconate:NAD+ 5-oxidoreductase, EC 1.1.1.125, 1.1.1.127
   NAD + 2-keto-3-deoxygluconate <=> NADH + H+ + 2,5-Diketo-3-deoxy-D-gluconate  (cytosol_0)
   Genes: Aliivibrio_sp._A16_bc60__testmultiplegenomes.RAST.CDS.2951

3. UTP:alpha-D-glucose-1-phosphate uridylyltransferase, EC 2.7.7.9
   UTP + Glucose-1-phosphate => PPi + UDP-glucose  (cytosol_0)
   Genes: Aliivibrio_sp._A16_bc60__testmultiplegenomes.RAST.CDS.264

4. UDP glucose NAD plus 6 oxidoreductase, EC 1.1.1.22
   H2O + 2 NAD + UDP-glucose <=> 2 NADH + 3 H+ + UDPglucuronate  (cytosol_0)
   Genes: Aliivibrio_sp._A16_bc60__testmultiplegenomes.RAST.CDS.798 or Aliivibrio_sp._A16_bc60__testmultiplegenomes.RAST.CDS.779

5. D Galacturonate aldose ketose isomerase, EC 5.3.1.12
   D-Galacturonate <=> D-Tagaturonate  (cytosol_0)
   Genes: Aliivibrio_sp._A16_bc60__testmultiplegenomes.RAST.CDS.2784

6. D-Galacturonate aldose-ketose-isomerase, EC 5.3.1.12
   galacturonate <=> D-Tagaturonate  (cytosol_0)
   Genes: Aliivibrio_sp._A16_bc60__testmultiplegenomes.RAST.CDS.2784

7. D-Mannonate:NAD+ 5-oxidoreductase, EC 1.1.1.57
   NAD + D-Mannonate <=> NADH + H+ + D-Fructuronate  (cytosol_0)
   Genes: Aliivibrio_sp._A16_bc60__testmultiplegenomes.RAST.CDS.2785

8. D glucuronate aldose ketose isomerase, EC 5.3.1.12
   Glucuronate <=> D-Fructuronate  (cytosol_0)
   Genes: Aliivibrio_sp._A16_bc60__testmultiplegenomes.RAST.CDS.2784

9. D-mannonate hydro-lyase, EC 4.2.1.8
   D-Mannonate => H2O + 2-keto-3-deoxygluconate  (cytosol_0)
   Genes: Aliivibrio_sp._A16_bc60__testmultiplegenomes.RAST.CDS.2786

Genes: Aliivibrio_sp._A16_bc60__testmultiplegenomes.RAST.CDS.798, Aliivibrio_sp._A16_bc60__testmultiplegenomes.RAST.CDS.779, Aliivibrio_sp._A16_bc60__testmultiplegenomes.RAST.CDS.2956, Aliivibrio_sp._A16_bc60__testmultiplegenomes.RAST.CDS.264, Aliivibrio_sp._A16_bc60__testmultiplegenomes.RAST.CDS.2951, Aliivibrio_sp._A16_bc60__testmultiplegenomes.RAST.CDS.2784, Aliivibrio_sp._A16_bc60__testmultiplegenomes.RAST.CDS.2785, Aliivibrio_sp._A16_bc60__testmultiplegenomes.RAST.CDS.2786